L-proline biosynthesis in Arachis duranensis

Class: Amino-acid biosynthesis. Proteins placed by automatic annotation (unreviewed entries).

Sub-pathway: L-glutamate 5-semialdehyde from L-glutamate
Step 2 of 2: glutamate-5-semialdehyde dehydrogenase (EC 1.2.1.41); glutamate 5-kinase (EC 2.7.2.11). Genes: LOC107475037 (A0A6P4CEN4), LOC107484570 (A0A6P4D342)
  L-glutamate 5-semialdehyde + phosphate + NADP(+) = L-glutamyl 5-phosphate + NADPH + H(+) [RHEA:19541]
  L-glutamate + ATP = L-glutamyl 5-phosphate + ADP [RHEA:14877]

Sub-pathway: L-glutamate 5-semialdehyde from L-ornithine
Step 1 of 1: ornithine aminotransferase (EC 2.6.1.13). Genes: LOC107470271 (A0A6P4C6C8), LOC107482012 (A0A6P4CWS8)
  a 2-oxocarboxylate + L-ornithine = L-glutamate 5-semialdehyde + an L-alpha-amino acid [RHEA:13877]

Sub-pathway: L-proline from L-glutamate 5-semialdehyde
Step 1 of 1: pyrroline-5-carboxylate reductase (EC 1.5.1.2). Genes: LOC107492683 (A0A6P4DTK4)
  L-proline + NADP(+) = (S)-1-pyrroline-5-carboxylate + NADPH + 2 H(+) [RHEA:14109]
Step 1 of 1: pyrroline-5-carboxylate reductase (EC 1.5.1.2). Genes: LOC107492683 (A0A6P4DJD2)
  L-proline + NADP(+) = (S)-1-pyrroline-5-carboxylate + NADPH + 2 H(+) [RHEA:14109]
  L-proline + NAD(+) = (S)-1-pyrroline-5-carboxylate + NADH + 2 H(+) [RHEA:14105]
